A KEGG organism pathway
Organism: Halodesulfurarchaeum formicicum HTSR1 (Prokaryotes > Archaea > Methanobacteriota > Halodesulfurarchaeum)
Projected from a reference pathway through KEGG orthologs, so not all of it need apply to this organism.

Reaction sequence 1
1) Tetrahydrofolate <=> 5,10-Methylenetetrahydrofolate. 5,10-Methylenetetrahydrofolate + Glycine + H2O <=> Tetrahydrofolate + L-Serine (R00945, EC 2.1.2.1). Catalysed by glycine hydroxymethyltransferase: glyA (HTSR_0671).
2) 5,10-Methylenetetrahydrofolate <=> 5,10-Methenyltetrahydrofolate. 5,10-Methylenetetrahydrofolate + NADP+ <=> 5,10-Methenyltetrahydrofolate + NADPH (R01220, EC 1.5.1.5). Catalysed by methylenetetrahydrofolate dehydrogenase (NADP+) / methenyltetrahydrofolate cyclohydrolase: folD (HTSR_1747).
3) 5,10-Methenyltetrahydrofolate <=> 10-Formyltetrahydrofolate. 5,10-Methenyltetrahydrofolate + H2O <=> 10-Formyltetrahydrofolate + H+ (R01655, EC 3.5.4.9). Catalysed by methylenetetrahydrofolate dehydrogenase (NADP+) / methenyltetrahydrofolate cyclohydrolase: folD.
4) 10-Formyltetrahydrofolate <=> Tetrahydrofolate. Tetrahydrofolate + Formate + ATP <=> ADP + Orthophosphate + 10-Formyltetrahydrofolate (R00943, EC 6.3.4.3). Catalysed by formate--tetrahydrofolate ligase: fhs (HTSR_1739).

Further reactions
  5-Methyltetrahydrofolate <=> Tetrahydrofolate. 5-Methyltetrahydrofolate + L-Homocysteine <=> Tetrahydrofolate + L-Methionine (R00946, EC 2.1.1.13). Catalysed by 5-methyltetrahydrofolate--homocysteine methyltransferase: metH (HTSR_1710).
  Tetrahydrofolate <=> 5,10-Methylenetetrahydrofolate. [Protein]-S8-aminomethyldihydrolipoyllysine + Tetrahydrofolate <=> Dihydrolipoylprotein + 5,10-Methylenetetrahydrofolate + Ammonia (R04125, EC 2.1.2.10). Catalysed by glycine cleavage system T protein (aminomethyltransferase): HTSR_0503.
  5,10-Methylenetetrahydrofolate <=> Dihydrofolate. dUMP + 5,10-Methylenetetrahydrofolate <=> Dihydrofolate + dTMP (R02101, EC 2.1.1.45). Catalysed by thymidylate synthase: HTSR_0030.
  Dihydrofolate <=> Tetrahydrofolate. Tetrahydrofolate + NAD+ <=> Dihydrofolate + NADH + H+ (R00936, EC 1.5.1.3). Catalysed by dihydrofolate reductase: HTSR_0031.
  Dihydrofolate <=> Tetrahydrofolate. Tetrahydrofolate + NADP+ <=> Dihydrofolate + NADPH + H+ (R00939, EC 1.5.1.3). Catalysed by dihydrofolate reductase: HTSR_0031.
  5,10-Methylenetetrahydrofolate => 5-Methyltetrahydrofolate. 5-Methyltetrahydrofolate + NAD+ <=> 5,10-Methylenetetrahydrofolate + NADH + H+ (R07168, EC 1.5.1.54). Catalysed by methylenetetrahydrofolate reductase (NADH): HTSR_1220, metF (HTSR_1746).
  5,10-Methenyltetrahydrofolate => Folinic acid. Folinic acid <=> 5,10-Methenyltetrahydrofolate + H2O (R02300, EC 2.1.2.10). Catalysed by glycine cleavage system T protein (aminomethyltransferase): HTSR_0503.
  5,10-Methenyltetrahydrofolate => Tetrahydrofolate. 5'-Phosphoribosylglycinamide + 5,10-Methenyltetrahydrofolate + H2O <=> 5'-Phosphoribosyl-N-formylglycinamide + Tetrahydrofolate (R04326, EC 2.1.2.2). Catalysed by phosphoribosylglycinamide/phosphoribosylaminoimidazolecarboxamide formyltransferase: purH (HTSR_1336).
  10-Formyltetrahydrofolate <=> Tetrahydrofolate. 10-Formyltetrahydrofolate + 5'-Phosphoribosylglycinamide <=> Tetrahydrofolate + 5'-Phosphoribosyl-N-formylglycinamide (R04325, EC 2.1.2.2). Catalysed by phosphoribosylglycinamide/phosphoribosylaminoimidazolecarboxamide formyltransferase: purH.
  10-Formyltetrahydrofolate <=> Tetrahydrofolate. 10-Formyltetrahydrofolate + 1-(5'-Phosphoribosyl)-5-amino-4-imidazolecarboxamide <=> Tetrahydrofolate + 1-(5'-Phosphoribosyl)-5-formamido-4-imidazolecarboxamide (R04560, EC 2.1.2.3). Catalysed by phosphoribosylglycinamide/phosphoribosylaminoimidazolecarboxamide formyltransferase: purH.
  Folate => Tetrahydrofolate. Tetrahydrofolate + 2 NAD+ <=> Folate + 2 NADH + 2 H+ (R00937, EC 1.5.1.3). Catalysed by dihydrofolate reductase: HTSR_0031.
  Folate => Tetrahydrofolate. Tetrahydrofolate + 2 NADP+ <=> Folate + 2 NADPH + 2 H+ (R00940, EC 1.5.1.3). Catalysed by dihydrofolate reductase: HTSR_0031.
  Folate <=> Dihydrofolate. Dihydrofolate + NAD+ <=> Folate + NADH + H+ (R02235, EC 1.5.1.3). Catalysed by dihydrofolate reductase: HTSR_0031.
  Folate <=> Dihydrofolate. Dihydrofolate + NADP+ <=> Folate + NADPH + H+ (R02236, EC 1.5.1.3). Catalysed by dihydrofolate reductase: HTSR_0031.

The pathway described above: One carbon pool by folate - Halodesulfurarchaeum formicicum HTSR1
KEGG pathway halh00670
Class: Metabolism > Metabolism of cofactors and vitamins

Modules complete in this genome
  C1-unit interconversion, prokaryotes (M00140)
  Glycine cleavage system (M00621)
